Organism: Sphingosinithalassobacter tenebrarum zrk23, genome GCF_011057975.1 (Alphaproteobacteria); 35 of 67 orthologous groups of one pathway present.

- DusA, tRNA-dihydrouridine synthase (COG0042; EC 1.3.1.91): G5C33_RS11330 (WP_165327311.1, 332 aa)
- MiaA, tRNA A37 N6-isopentenylltransferase MiaA (COG0324; EC 2.5.1.75): G5C33_RS15220 (WP_165327927.1, 306 aa)
- MiaB, tRNA A37 methylthiotransferase MiaB (COG0621; EC 2.8.4.3): G5C33_RS03925 (WP_165326015.1, 435 aa), G5C33_RS11105 (WP_165327269.1, 418 aa), G5C33_RS11940 (WP_165327417.1, 445 aa)
- TsaB, tRNA A37 threonylcarbamoyladenosine modification protein TsaB (COG1214): G5C33_RS03955 (WP_228275185.1, 208 aa)
- TsaC, tRNA A37 threonylcarbamoyladenosine synthetase subunit TsaC/SUA5/YrdC (COG0009; EC 2.7.7.87): G5C33_RS17720 (WP_228275116.1, 317 aa)
- TsaD, tRNA A37 threonylcarbamoyltransferase TsaD (COG0533; EC 2.3.1.234): G5C33_RS01775 (WP_165328658.1, 342 aa)
- TsaE, tRNA A37 threonylcarbamoyladenosine biosynthesis protein TsaE (COG0802): G5C33_RS09895 (WP_165327058.1, 147 aa)
- TrmB, tRNA G46 N7-methylase TrmB (COG0220; EC 2.1.1.33): G5C33_RS03835 (WP_165325999.1, 228 aa)
- TrmD, tRNA G37 N-methylase TrmD (COG0336; EC 2.1.1.228): G5C33_RS11150 (WP_165327278.1, 240 aa)
- MnmA, tRNA U34 2-thiouridine synthase MnmA/TrmU, contains the PP-loop ATPase domain (COG0482; EC 2.8.1.13): G5C33_RS03270 (WP_165325902.1, 369 aa)
- MnmE, tRNA U34 5-carboxymethylaminomethyl modifying GTPase MnmE/TrmE (COG0486): G5C33_RS01210 (WP_165328639.1, 432 aa)
- MnmG, tRNA U34 5-carboxymethylaminomethyl modifying enzyme MnmG/GidA (COG0445): G5C33_RS01215 (WP_165325543.1, 612 aa)
- PcnB, tRNA nucleotidyltransferase/poly(A) polymerase (COG0617; EC 2.7.7.72): G5C33_RS08985 (WP_165326903.1, 407 aa)
- QueA, S-adenosylmethionine:tRNA-ribosyltransferase-isomerase (queuine synthetase) (COG0809; EC 2.4.99.17): G5C33_RS16020 (WP_165328057.1, 344 aa)
- QueC, 7-cyano-7-deazaguanine synthase (queuosine biosynthesis) (COG0603; EC 6.3.4.20): G5C33_RS04495 (WP_165326117.1, 229 aa)
- QueE, 7-carboxy-7-deazaguanine synthase NrdG/QueE (COG0602; EC:4.3.99.3): G5C33_RS04500 (WP_165326118.1, 210 aa)
- QueFC, NADPH-dependent 7-cyano-7-deazaguanine reductase QueF, C-terminal domain (COG0780; EC 1.7.1.13): G5C33_RS17790 (WP_165328373.1, 148 aa)
- QueG, Epoxyqueuosine reductase QueG (queuosine biosynthesis) (COG1600; EC 1.17.99.6): G5C33_RS16260 (WP_165328099.1, 375 aa)
- SpoU, tRNA G18 (ribose-2'-O)-methylase SpoU (COG0566; EC 2.1.1.34): G5C33_RS03225 (WP_165325895.1, 216 aa), G5C33_RS06180 (WP_165326417.1, 252 aa), G5C33_RS12870 (WP_165327584.1, 266 aa)
- TadA, tRNA(Arg) A34 adenosine deaminase TadA (COG0590; EC 3.5.4.33): G5C33_RS19035 (WP_165328956.1, 143 aa)
- RluF, tRNA(Tyr)-35 pseudouridylate synthase RluF (COG1187): G5C33_RS11505 (WP_228275043.1, 378 aa)
- Tgt, Queuine/archaeosine tRNA-ribosyltransferase (COG0343; EC 2.4.2.29): G5C33_RS16050 (WP_165328062.1, 379 aa)
- TilS, tRNA(Ile)-lysidine synthase TilS/MesJ or tRNA-C32 2-thiocytidine synthase TtcA (COG0037; EC 6.3.4.19;EC 2.8.1.-): G5C33_RS00755 (WP_165325464.1, 348 aa)
- Trm4, tRNA-C34 or C48 C5-methylase Trm4/Trm9 (COG0144; EC:2.1.1.229;EC 2.1.1.-): G5C33_RS01805 (WP_165325640.1, 432 aa), G5C33_RS12765 (WP_165327566.1, 394 aa)
- Trm7, tRNA-C32/G34 (ribose-2'-O)-methylase Trm7 (COG0293; EC 2.1.1.205): G5C33_RS02380 (WP_165325747.1, 227 aa)
- TrmA, tRNA/tmRNA/rRNA uracil-C5-methylase, TrmA/RlmC/RlmD family (COG2265; EC 2.1.1.35;EC 2.1.1.189;EC 2.1.1.190): G5C33_RS11515 (WP_165327343.1, 403 aa)
- TrmFO, Folate-dependent tRNA-U54 methylase TrmFO/GidA (COG1206; EC 2.1.1.74): G5C33_RS09075 (WP_165326919.1, 451 aa)
- TrmJ, tRNA-C32,U32 (ribose-2'-O)-methylase TrmJ or a related methyltransferase (COG0565; EC 2.1.1.200): G5C33_RS03440 (WP_165328691.1, 351 aa)
- Dcm, tRNA-C38 C5-methylase DNMT2/TRDMT1 (COG0270; EC 2.1.1.204): G5C33_RS04155 (WP_165326054.1, 389 aa), G5C33_RS09335 (WP_165326957.1, 573 aa), G5C33_RS11825 (WP_165327397.1, 366 aa)
- CmoM, tRNA-U34 5-carboxymethoxyuridine methylase CmoM (COG2227; EC:2.1.1.-): G5C33_RS02075 (WP_165325689.1, 243 aa), G5C33_RS06855 (WP_165326531.1, 328 aa), G5C33_RS06970 (WP_165326554.1, 235 aa), G5C33_RS08040 (WP_165326744.1, 308 aa), G5C33_RS08375 (WP_165326798.1, 202 aa), G5C33_RS11135 (WP_228275038.1, 273 aa), G5C33_RS18910 (WP_165328569.1, 243 aa)
- TapT, tRNA-U47 aminocarboxypropyltransferase TapT (COG1187; EC:2.5.1.25): G5C33_RS11505 (WP_228275043.1, 378 aa)
- TrmL, tRNA(Leu) C34 or U34 (ribose-2'-O)-methylase TrmL, contains SPOUT domain (COG0219; EC 2.1.1.207): G5C33_RS04540 (WP_165326125.1, 150 aa)
- TrmR, tRNA 5-hydroxyU34 O-methylase TrmR/YrrM (COG4122; EC 2.1.1.-): G5C33_RS01355 (WP_165325564.1, 231 aa), G5C33_RS07270 (WP_165326605.1, 249 aa)
- TruA, tRNA-U38,U39,U40 pseudouridine synthase TruA (COG0101; EC 5.4.99.12): G5C33_RS12935 (WP_165327597.1, 246 aa)
- TruB, tRNA-U55 pseudouridine synthase TruB (COG0130; EC 5.4.99.25): G5C33_RS02760 (WP_165325815.1, 340 aa)
Not found in this genome: MiaE (COG4445), TcdA (COG1179), Bud32 (COG3642), Pcc1 (COG2892), Trm11 (COG1041), MnmC (COG4121), QueD (COG0720), CCA1 (COG1746), Cgi121 (COG1617), Gcd14 (COG2519), Pus10 (COG1258), SEN2 (COG1676), SelU (COG2603), Tan1 (COG1818), Thg1 (COG4021), TiaS (COG1571), TmcA (COG1444), TmcAL (COG1323), Trl1 (COG5324), Trm5 (COG2520), CmoB (COG0500), TrmK (COG2384), TrmN6 (COG4123), TrmO (COG1720), TrmY (COG1901), Trm1 (COG1867), Trm10 (COG2419), Trm14 (COG0116), TruD (COG0585), Tyw1 (COG0731), Tyw3 (COG1590),  (COG2117)

Pathway or system: tRNA modification.
